Taurine and hypotaurine metabolism - Vagococcus zengguangii
KEGG pathway vao00430
Organism: Vagococcus zengguangii (Prokaryotes > Bacteria > Bacilli > Vagococcus)
Projected from a reference pathway through KEGG orthologs, so not all of it need apply to this organism.
Only part of this genome's gene assignments is listed here.
Class: Metabolism > Metabolism of other amino acids

Reactions:
* Acetyl-CoA <=> Acetyl phosphate. Acetyl-CoA + Orthophosphate <=> CoA + Acetyl phosphate (R00230, EC 2.3.1.8). Catalysed by phosphate acetyltransferase: pta (FA707_00995).
* L-Alanine <=> Pyruvate. L-Alanine + NAD+ + H2O <=> Pyruvate + Ammonia + NADH + H+ (R00396, EC 1.4.1.1). Catalysed by alanine dehydrogenase: ald (FA707_10320).

Modules complete in this genome:
* Phosphate acetyltransferase-acetate kinase pathway, acetyl-CoA => acetate (M00579)
